Transport, extracellular in Asticcacaulis excentricus CB 48
Subsystem of EMBL GEMs Asticcacaulis excentricus CB 48, a genome-scale metabolic model of Asticcacaulis excentricus CB 48. It holds 28 reactions and 13 genes.
The model file names no subsystems; reactions are grouped by the subsystem or pathway that their identifiers have in BiGG, VMH, KEGG or MetaCyc, so a group may be only a fragment of its pathway.

- Acetaldehyde [extracellular space] <-> Acetaldehyde [cytosol]. Acetaldehyde reversible transport, spontaneous (no gene).
- L-Arginine [extracellular space] + H+ [extracellular space] -> L-Arginine [cytosol] + H+ [cytosol]. L arganine reversible transport via proton symport, encoded by WP_013480444.1 or WP_041658560.1.
- L-Aspartate [extracellular space] + 2 H+ [extracellular space] -> L-Aspartate [cytosol] + 2 H+ [cytosol]. Aspartate transport via proton symport (2 H), encoded by WP_041659672.1.
- Benzoate [extracellular space] <-> Benzoate [cytosol]. Benzoate transport (diffusion), spontaneous (no gene).
- CO2 [extracellular space] <-> CO2 [cytosol]. CO2 transporter via diffusion, spontaneous (no gene).
- Deoxyadenosine [extracellular space] + H+ [extracellular space] -> Deoxyadenosine [cytosol] + H+ [cytosol]. Deoxyadenosine transport in via proton symport, encoded by WP_013479075.1.
- Deoxycytidine [extracellular space] + H+ [extracellular space] -> Deoxycytidine [cytosol] + H+ [cytosol]. Deoxycytidine transport in via proton symport, encoded by WP_013478957.1 or WP_013479075.1.
- Deoxyuridine [extracellular space] + H+ [extracellular space] -> Deoxyuridine [cytosol] + H+ [cytosol]. Deoxyuridine transport in via proton symport, encoded by WP_013479075.1.
- Ethanolamine [extracellular space] <-> Ethanolamine [cytosol]. Ethanolamine transport via diffusion  extracellular, no gene assigned.
- L-Fucose [extracellular space] + H+ [extracellular space] <-> L-Fucose [cytosol] + H+ [cytosol]. L-fucose transport via proton symport, encoded by WP_013479392.1.
- Fumarate [extracellular space] + 2 H+ [extracellular space] -> Fumarate [cytosol] + 2 H+ [cytosol]. Fumarate transport via proton symport (2 H), encoded by WP_041659672.1.
- D-Glucose [extracellular space] + H+ [extracellular space] -> D-Glucose [cytosol] + H+ [cytosol]. D-glucose transport in via proton symport, encoded by WP_013479385.1.
- D-Glyceraldehyde [extracellular space] <-> D-Glyceraldehyde [cytosol]. Glyceraldehyde facilitated diffusion, encoded by WP_041658959.1.
- Glycerol [cytosol] <-> Glycerol [extracellular space]. Glycerol transport via channel, encoded by WP_041658959.1.
- H2O [extracellular space] <-> H2O [cytosol]. H2O transport via diffusion, spontaneous (no gene).
- Hydrogen sulfide [extracellular space] <-> Hydrogen sulfide [cytosol]. H2St, spontaneous (no gene).
- H+ [extracellular space] + Potassium [extracellular space] -> H+ [cytosol] + Potassium [cytosol]. Potassium reversible transport  via proton symport, encoded by WP_083805659.1.
- 2 H+ [extracellular space] + L-Malate [extracellular space] -> 2 H+ [cytosol] + L-Malate [cytosol]. Malate transport via proton symport (2 H), encoded by WP_041659672.1.
- H+ [extracellular space] + Melibiose [extracellular space] -> H+ [cytosol] + Melibiose [cytosol]. Melibiose transport in via symport, encoded by WP_013478727.1.
- Sodium [cytosol] + H+ [extracellular space] -> H+ [cytosol] + Sodium [extracellular space]. Sodium proton antiporter  HNA is 11, encoded by WP_013478604.1.
- Ammonium [extracellular space] <-> Ammonium [cytosol]. Ammonia reversible transport, spontaneous (no gene).
- O2 [extracellular space] <-> O2 [cytosol]. O2 transport  diffusion, spontaneous (no gene).
- H+ [extracellular space] + L-Proline [extracellular space] <-> H+ [cytosol] + L-Proline [cytosol]. L proline reversible transport via proton symport, encoded by WP_013477658.1.
- Spermidine [cytosol] + H+ [extracellular space] -> H+ [cytosol] + Spermidine [extracellular space]. Spermidine transport out via proton antiport, encoded by WP_013478487.1.
- 2 H+ [extracellular space] + Succinate [extracellular space] -> 2 H+ [cytosol] + Succinate [cytosol]. Succinate transport via proton symport (2 H), encoded by WP_041659672.1.
- Uracil [extracellular space] <-> Uracil [cytosol]. Uracil transport via facilated diffusion, no gene assigned.
- Urea [extracellular space] <-> Urea [cytosol]. Urea transport via facilitate diffusion, encoded by WP_041658959.1.
- H+ [extracellular space] + Uridine [extracellular space] -> H+ [cytosol] + Uridine [cytosol]. Uridine transport in via proton symport, encoded by WP_013478957.1 or WP_013479075.1.